Glyoxylate Metabolism in Oceanobacillus oncorhynchi Oc5
Subsystem of EMBL GEMs Oceanobacillus oncorhynchi Oc5, a genome-scale metabolic model of Oceanobacillus oncorhynchi Oc5. It holds 3 reactions and 3 genes.
The model file names no subsystems; reactions are grouped by the subsystem or pathway that their identifiers have in BiGG, VMH, KEGG or MetaCyc, so a group may be only a fragment of its pathway.

1. Glycerate kinase, EC 2.7.1.31
   ATP + (R)-Glycerate → 3-Phospho-D-glycerate + ADP + H+  (cytosol)
   Genes: WP_042532459.1

2. Glycolate dehydrogenase (NAD), EC 1.1.1.79
   Glyoxylate + H+ + NADH → Glycolate + NAD+  (cytosol)
   Genes: WP_042530647.1 or WP_042533565.1

3. Glycolate dehydrogenase (NADP), EC 1.1.1.79
   Glyoxylate + H+ + NADPH → Glycolate + NADP+  (cytosol)
   Genes: WP_042530647.1 or WP_042533565.1